Lipoprotein biosynthesis (signal peptide cleavage) in Comamonas aquatica DA1877

Class: Protein modification. Proteins placed by automatic annotation (unreviewed entries).

Other members. Genes: lspA (AX13_13400, A0A014MHA1)
